Amino acid metabolism > degradation > branched-chain amino acid > acyl-CoA dehydrogenase oxidation > ETF electron transfer flavoprotein heterodimer > subunit beta
Sequoiadendron giganteum, MapMan bin assignment (PLAZA 5.0)

Identifier: 4.2.7.8.1.2
Parent bin: Amino acid metabolism > degradation > branched-chain amino acid > acyl-CoA dehydrogenase oxidation > ETF electron transfer flavoprotein heterodimer

Genes assigned to this bin (1):
- SEGI_23974
